Organism: Carica papaya
Source: MapMan bin assignment (PLAZA 5.0)

Nicotinate transporter (1):
Cpa.g.sc10.4

Organic cation transporter (4):
Cpa.g.sc10.4, Cpa.g.sc80.120, Cpa.g.sc111.35, Cpa.g.sc80.119

MapMan bin: Solute transport > carrier-mediated transport > MFS superfamily > OCT family
Identifier: 24.2.2.3
Parent bin: Solute transport > carrier-mediated transport > MFS superfamily
Child terms with annotated genes: Solute transport > carrier-mediated transport > MFS superfamily > OCT family > nicotinate transporter (NiaP) (1); Solute transport > carrier-mediated transport > MFS superfamily > OCT family > organic cation transporter (OCT) (4)
